KBase model GCF_000349945.1: Butanoate metabolism
Organism: Azoarcus sp. KH32C
5 reactions and 27 genes.
The model file names no subsystems; reactions are grouped by the subsystem or pathway that their identifiers have in BiGG, VMH, KEGG or MetaCyc, so a group may be only a fragment of its pathway.

reaction | equation | compartment | EC | gene rule | PMID
rxn00038_c0: (R)-3-((R)-3-Hydroxybutanoyloxy)-butanoate hydroxybutanoylhydrolase | H2O + (R)-3-((R)-3-Hydroxybutanoyloxy)butanoate ⇌ H+ + 2 (R)-3-Hydroxybutanoate | cytosol | 3.1.1.22 | AZKH_RS16405 | -
rxn02112_c0: (R,R)-Butane-2,3-diol:NAD+ oxidoreductase | NAD + BDOH ⇌ NADH + H+ + ACTN | cytosol | 1.1.1.4 | AZKH_RS09640 | -
rxn00875_c0: Butanoyl-CoA:acetate CoA-transferase | Acetate + Butyryl-CoA ⇌ Acetyl-CoA + Butyrate | cytosol | 2.8.3.8 | AZKH_RS25430 and AZKH_RS25720 | -
rxn00160_c0: (R)-Malate:NAD+ oxidoreductase (decarboxylating) | NAD + D-Malate → NADH + CO2 + Pyruvate | cytosol | 1.1.1.83 | AZKH_RS12480 | -
rxn00988_c0: Acetoacetate:CoA ligase (AMP-forming) | ATP + CoA + Acetoacetate → PPi + AMP + H+ + Acetoacetyl-CoA | cytosol | 6.2.1.16 | (AZKH_RS16225 and AZKH_RS16235 and AZKH_RS24605 and AZKH_RS13305 and AZKH_RS02805) or (AZKH_RS11255 and AZKH_RS25235 and AZKH_RS24510 and AZKH_RS20000 and AZKH_RS16235 and AZKH_RS12915 and AZKH_RS12350 and AZKH_RS17775 and AZKH_RS09335 and AZKH_RS09515 and AZKH_RS12355 and AZKH_RS25645 and AZKH_RS15445 and AZKH_RS11515 and AZKH_RS10660 and AZKH_RS07385 and AZKH_RS24260 and AZKH_RS15720) | -